# Riboflavin metabolism - Lipotes vexillifer (Yangtze River dolphin)
KEGG pathway lve00740
Organism: Lipotes vexillifer (Yangtze River dolphin) (Eukaryotes > Animals > Mammals > Artiodactyla)
The steps and any description are KEGG's general ones. This genome's genes are matched to them by orthology.
Class: Metabolism > Metabolism of cofactors and vitamins

Reactions
  FMN => FAD. ATP + FMN <=> Diphosphate + FAD (R00161, EC 2.7.7.2). Catalysed by FAD synthetase: FLAD1 (103074144).
  FMN => Riboflavin. FMN + H2O <=> Riboflavin + Orthophosphate (R00548, EC 3.1.3.2). Catalysed by tartrate-resistant acid phosphatase type 5: ACP5 (103070934); low molecular weight phosphotyrosine protein phosphatase: ACP1 (103069518); lysosomal acid phosphatase: ACP2 (103077813).
  Riboflavin => Reduced riboflavin. Reduced riboflavin + NADP+ <=> Riboflavin + NADPH + H+ (R05707, EC 1.5.1.30). Catalysed by biliverdin reductase / flavin reductase: BLVRB (103082225).
  FAD => FMN. FAD + H2O <=> AMP + FMN (R00160, EC 3.6.1.9). Catalysed by ectonucleotide pyrophosphatase/phosphodiesterase family member 1/3: ENPP1 (103081505), ENPP3 (103081773).
  FAD => FADH2. FAD + NADPH + H+ <=> FADH2 + NADP+ (R09520, EC 1.5.1.30). Catalysed by biliverdin reductase / flavin reductase: BLVRB.
